One subsystem of AGORA2 Clostridium niameyense DSM 100441, a genome-scale metabolic model of Clostridium niameyense DSM 100441, version 2.01: 16 reactions.

1. S-adenosylmethione:2-demthylmenaquinone methyltransferase (menaquinone 8)
   2-Demethylmenaquinone 8 + S-Adenosyl-L-methionine -> S-Adenosyl-L-homocysteine + H+ + Menaquinone 8  (cytosol)

2. Chorismate pyruvate lyase, EC 4.1.3.40
   chorismate -> 4-hydroxybenzoate + Pyruvate  (cytosol)

3. Hydroxybenzoate octaprenyltransferase, EC 2.5.1.39
   4-hydroxybenzoate + all-trans-Octaprenyl diphosphate -> 3-Octaprenyl-4-hydroxybenzoate + Diphosphate  (cytosol)

4. Octaprenyl-hydroxybenzoate decarboxylase, EC 4.1.1.-
   3-Octaprenyl-4-hydroxybenzoate + H+ -> 2-Octaprenylphenol + CO2  (cytosol)

5. 2-Octaprenylphenol hydroxylase (anaerobic)
   2-Octaprenylphenol + 2 ATP + 3 H2O + NAD+ -> 2-Octaprenyl-6-hydroxyphenol + 2 ADP + 3 H+ + NADH + 2 phosphate  (cytosol)

6. 2-octaprenyl-6-hydroxyphenol methylase, EC 2.1.1.222, 2.1.1.64
   2-Octaprenyl-6-hydroxyphenol + S-Adenosyl-L-methionine -> 2-Octaprenyl-6-methoxyphenol + S-Adenosyl-L-homocysteine + H+  (cytosol)

7. 2-octaprenyl-6-methoxyphenol hydroxylase (anaerobic), EC 1.14.13.-
   2-Octaprenyl-6-methoxyphenol + 2 ATP + 3 H2O + NAD+ -> 2-Octaprenyl-6-methoxy-1,4-benzoquinol + 2 ADP + 3 H+ + NADH + 2 phosphate  (cytosol)

8. 2-Octaprenyl-6-methoxy-benzoquinol methylase, EC 2.1.1.201
   2-Octaprenyl-6-methoxy-1,4-benzoquinol + S-Adenosyl-L-methionine -> 2-Octaprenyl-3-methyl-6-methoxy- 1,4-benzoquinol + S-Adenosyl-L-homocysteine + H+  (cytosol)

9. 2-Octaprenyl-3-methyl-6-methoxy-1,4-benzoquinol hydroxylase (anaerobic), EC 1.14.13.-
   2-Octaprenyl-3-methyl-6-methoxy- 1,4-benzoquinol + 2 ATP + 3 H2O + NAD+ -> 2-Octaprenyl-3-methyl-5-hydroxy-6-methoxy-1,4-benzoquinol + 2 ADP + 3 H+ + NADH + 2 phosphate  (cytosol)

10. 3-Dimethylubiquinonol 3-methyltransferase, EC 2.1.1.64
   2-Octaprenyl-3-methyl-5-hydroxy-6-methoxy-1,4-benzoquinol + S-Adenosyl-L-methionine -> S-Adenosyl-L-homocysteine + H+ + Ubiquinol-8  (cytosol)

11. 2 succinyl 6 hydroxy 2 4 cyclohexadiene 1 carboxylate synthase, EC 4.2.99.20, 2.2.1.9
   2-Oxoglutarate + H+ + Isochorismate <-> 2-Succinyl-6-hydroxy-2,4-cyclohexadiene-1-carboxylate + CO2 + Pyruvate  (cytosol)

12. O-succinylbenzoate-CoA synthase, EC 4.2.1.-
   2-Succinyl-6-hydroxy-2,4-cyclohexadiene-1-carboxylate -> H2O + o-Succinylbenzoate  (cytosol)

13. o-succinylbenzoate-CoA ligase, EC 6.2.1.26
   ATP + CoA + o-Succinylbenzoate -> AMP + Diphosphate + O-Succinylbenzoyl-CoA  (cytosol)

14. naphthoate synthase, EC 4.1.3.36
   O-Succinylbenzoyl-CoA -> CoA + 1,4-Dihydroxy-2-naphthoate  (cytosol)

15. 1,4-dihydroxy-2-naphthoate octaprenyltransferase, EC 2.5.1.74
   1,4-Dihydroxy-2-naphthoate + H+ + all-trans-Octaprenyl diphosphate -> 2-Demethylmenaquinol 8 + CO2 + Diphosphate  (cytosol)

16. isochorismate synthase, EC 5.4.99.6
   chorismate <-> Isochorismate  (cytosol)

Subsystem: Ubiquinone and other terpenoid-quinone biosynthesis